Protein glycosylation in Rhodococcoides fascians

Class: Protein modification. Proteins placed by automatic annotation (unreviewed entries).

Other members. Genes: pmt (A3Q41_02808, A0A143QMD4)
